Lipoprotein biosynthesis (N-acyl transfer) in Legionella steelei

Class: Protein modification. Proteins placed by automatic annotation (unreviewed entries).

Member: apolipoprotein N-acyltransferase (EC 2.3.1.269). Genes: lnt (Lste_3628, A0A0W0ZEU3)
  N-terminal S-1,2-diacyl-sn-glyceryl-L-cysteinyl-[lipoprotein] + a glycerophospholipid = N-acyl-S-1,2-diacyl-sn-glyceryl-L-cysteinyl-[lipoprotein] + a 2-acyl-sn-glycero-3-phospholipid + H(+) [RHEA:48228]
